# RNA processing > RNA modification > tRNA maturation > tRNA uridylation

Organism: Beta vulgaris subsp. vulgaris
Source: MapMan bin assignment (MapMan store resource 534)

RNA processing > RNA modification > tRNA maturation > tRNA uridylation > tRNA dihydrouridine synthase (4):
- bv2_029250_jsau
- bv6_127310_ukmr
- bv6_152950_ntyt
- bv9_224410_qxmk

RNA processing > RNA modification > tRNA maturation > tRNA uridylation > tRNA amino-3-propylcarboxyuridine synthase (DTWD2) (2):
- bv4_087920_yzqy
- bv3_061560_ehgy

Identifier: 16.2.4.9
Parent bin: RNA processing > RNA modification > tRNA maturation
Child terms with annotated genes: RNA processing > RNA modification > tRNA maturation > tRNA uridylation > tRNA dihydrouridine synthase (4); RNA processing > RNA modification > tRNA maturation > tRNA uridylation > tRNA amino-3-propylcarboxyuridine synthase (DTWD2) (2)
